L-valine degradation in Streptomyces davaonensis JCM 4913

Class: Amino-acid degradation. Proteins placed by automatic annotation (unreviewed entries).

Member: valine dehydrogenase (NAD(+)) (EC 1.4.1.23). Genes: BN159_0132 (K4QSE5), vdh (BN159_4703, K4R7J0)
  L-valine + NAD(+) + H2O = 3-methyl-2-oxobutanoate + NH4(+) + NADH + H(+) [RHEA:30763]
